MapMan bin: Protein biosynthesis > organelle machinery > plastidial ribosome > plastidial ribosome-associated proteins > ribosome biogenesis factor (RBF1)
Species: Miscanthus sinensis
Database: MapMan bin assignment (PLAZA 5.0)
Identifier: 17.7.2.3.6
Parent bin: Protein biosynthesis > organelle machinery > plastidial ribosome > plastidial ribosome-associated proteins

Genes assigned to this bin (2):
- Misin18G027600
- Misin19G026000
